MapMan bin: Cellular respiration > tricarboxylic acid cycle > succinate dehydrogenase complex > components > component SDH5
Species: Gossypium hirsutum
Database: MapMan bin assignment (PLAZA 5.0)
Identifier: 2.3.6.1.5
Parent bin: Cellular respiration > tricarboxylic acid cycle > succinate dehydrogenase complex > components

Genes assigned to this bin (2):
- Gohir.D06G015000
- Gohir.A06G016900
